Exchange and demand reactions in Pseudophaeobacter leonis 306
Subsystem of EMBL GEMs Pseudophaeobacter leonis 306, a genome-scale metabolic model of Pseudophaeobacter leonis 306. It holds 137 reactions.

Boundary reactions, extracellular space, both ways: D-Glucose; H2O; 2',3'-Cyclic AMP; 2',3'-Cyclic CMP; 2',3'-Cyclic GMP; 2',3'-Cyclic UMP; H+; 2-Phosphoglycolate; D-Glycerate 2-phosphate; L-Leucine; 3'-AMP; 3'-cmp; 3'-GMP; 3-Methylbutanoic acid; 3-Oxoadipate; 3-Phospho-D-glycerate; 3'-UMP; 4-Aminobenzoate; 4-Hydroxybenzoate; L-Alanine; Chloride; 6-Phospho-D-gluconate; 4-Aminobutanoate; Acetoacetate; Acetaldehyde; N-Acetyl-D-glucosamine; Acetate; Choline; Phosphate; Adenosine; Ammonium; Agmatine; D-Alanine; Glycine; L-Arginine; Cys-Gly; Fe3+; L-Lysine; Ornithine; L-Phenylalanine; Potassium; Methanol; Butanol; Butyrate (n-C4:0); Benzoate; Calcium; Choline sulfate; Chorismate; Citrate; Magnesium; Mn2+; Co2+; Zinc; Succinate; Formate; Oxalate; CO2; Cu2+; O2; L-Glutamate; Cytidine; Decanoate (n-C10:0); Deoxyribose; D-Serine; DTMP; 1-deoxy-D-xylulose; Ethanolamine; Ethanol; H2; Fe2+; Enterochelin; Fe-enterobactin; D-Fructose; D-Galactose; D Galactarate; D-Galactarate; Reduced glutathione; D-Glucuronate; Beta-1,3/1,4-glucan (Barley, n=6, Glc beta1->3,4 Glc); Glycine betaine; Glycolate; Glycerol; Guanosine; Guanine; Hydrogen sulfide; 3-hydroxycinnamic acid; Protoheme; L-Histidine; 4-Hydroxyphenylacetate; 3-(3-hydroxy-phenyl)propionate; Hypoxanthine; Indole 3 acetaldehyde; L-Isoleucine; Indole; Myo-Inositol; KDO(2)-lipid IV(A); Molybdate; Undecaprenyl-diphospho-N-acetylmuramoyl-(N-acetylglucosamine)-L-ala-D-glu-meso-2,6-diaminopimeloyl-D-ala-D-ala; Undecaprenyl diphosphate; NMN; Nicotinamide; Nitrite; N Ribosylnicotinamide C11H15N2O5; Nitrate; Nitric oxide; Uridine; Undecaprenyl diphosphate galactose-rhamnose-mannose-abequose-acetyl; Octanoate (n-C8:0); Phenylacetic acid; Phthiocerol dimycocerosate A (Mtb); Propionate (n-C3:0); L-Prolinylglycine; Putrescine; Pyridoxine; Pyruvate; Sulfate; L-Valine; Spermidine; D-Ribose; Salmochelin-S4-Fe-III; Salmochelin-S4; D-Sorbitol; Shikimate; Sulfite; Sulfur; D-tartrate; Toluene; Thiosulfate; Undecaprenyl phosphate; Xanthine; D-Xylose.
Boundary reactions, cytosol, leaves the system: 4-Hydroxy-benzyl alcohol; 5'-deoxyribose; Bis-molybdopterin guanine dinucleotide; Heme O; Lipoate (protein bound); Siroheme.